A KEGG organism pathway
Organism: Guyparkeria sp. TX1
Projected from a reference pathway through KEGG orthologs, so not all of it need apply to this organism.
Only part of this genome's gene assignments is listed here.

[Reactions]
  L-Methionine => S-Adenosyl-L-methionine. Orthophosphate + Diphosphate + S-Adenosyl-L-methionine <=> ATP + L-Methionine + H2O (R00177, EC 2.5.1.6). Catalysed by S-adenosylmethionine synthetase: metK (VWP12_01695).

[Other genes on the map]
  lpdA (VWP12_08230): dihydrolipoyl dehydrogenase [K00382; EC 1.8.1.4]

The pathway described above: One carbon pool by folate - Guyparkeria sp. TX1
KEGG pathway guy00670
Class: Metabolism > Metabolism of cofactors and vitamins
